MapMan bin: Amino acid metabolism > biosynthesis > aspartate family > aspartate-derived amino acids > lysine > hydroxy-tetrahydrodihydrodipicolinate reductase
Species: Vanilla planifolia
Database: MapMan bin assignment (PLAZA 5.0)
Identifier: 4.1.2.2.3.2
Parent bin: Amino acid metabolism > biosynthesis > aspartate family > aspartate-derived amino acids > lysine

Genes assigned to this bin (1):
- HPP92_022643
